Organism: Humulus lupulus
Source: HopCyc enzyme list, placed on PMN pathways by enzyme name (computationally predicted pathway/genome database)

Reactions in order:
1. L-homoserine + ATP => H+ + O-phospho-L-homoserine + ADP (EC 2.7.1.39)
   enzyme: homoserine kinase, encoded by 000291F.G40
2. O-phospho-L-homoserine + H2O => phosphate + L-threonine (EC 4.2.3.1)
   enzyme: threonine synthase, encoded by 002685F.G23

Genes (2): 000291F.G40, 002685F.G23

This is the pathway L-threonine biosynthesis

Identifier: HOMOSER-THRESYN-PWY
Pathway class: L-threonine Biosynthesis
Part of: superpathway of L-threonine biosynthesis; superpathway of L-isoleucine biosynthesis I; superpathway of L-lysine, L-threonine and L-methionine biosynthesis II
Linked pathways: L-threonine -> L-isoleucine biosynthesis I (from threonine); L-homoserine -> L-homoserine biosynthesis
Evidence in the reference record: experimental

Summary (from the reference record of this pathway):
General Background: The amino-acid L-aspartate is central to the synthesis of several other amino-acids (see superpathway of lysine, threonine and methionine biosynthesis II), amongst those is L-threonine. Although the pathway presented here starts from L-homoserine, the branch point in aspartate metabolism leading to threonine is O-phospho-L-homoserine. The conversion of L-homoserine into L-threonine involves two enzymes: homoserine kinase and threonine synthase. Both of these steps are catalyzed in the chloroplast.
